DUMP biosynthesis in Anopheles darlingi

Class: Pyrimidine metabolism. Proteins placed by automatic annotation (unreviewed entries).

Sub-pathway: dUMP from dCTP (dUTP route)
Step 2 of 2: dUTP diphosphatase (EC 3.6.1.23). Genes: ADAC008465 (W5JAR7)
  dUTP + H2O = dUMP + diphosphate + H(+) [RHEA:10248]
